Lysine biosynthesis in Geoglobus ahangari
Subsystem of KBase model GCF_001006045.1, a genome-scale metabolic model of Geoglobus ahangari. It holds 6 reactions and 2 genes.
The model file names no subsystems; reactions are grouped by the subsystem or pathway that their identifiers have in BiGG, VMH, KEGG or MetaCyc, so a group may be only a fragment of its pathway.

- LL-2,6-Diaminopimelate <=> meso-2,6-Diaminopimelate in the cytosol. LL-2,6-Diaminoheptanedioate 2-epimerase (EC 5.1.1.7), encoded by dapF [GAH_RS08305].
- H+ + meso-2,6-Diaminopimelate => CO2 + L-Lysine in the cytosol. meso-2,6-diaminoheptanedioate carboxy-lyase (L-lysine-forming) (EC 4.1.1.20), encoded by lysA [GAH_RS01280].
- ATP + meso-2,6-Diaminopimelate + UDP-N-acetylmuramoyl-L-alanyl-D-glutamate => ADP + Phosphate + H+ + UDP-N-acetylmuramoyl-L-alanyl-D-gamma-glutamyl-meso-2-6-diaminopimelate in the cytosol. UDP-N-acetylmuramoyl-L-alanyl-D-glutamate:(L)-meso-2,6-diaminoheptanedioate gamma-ligase (ADP-forming) (EC 6.3.2.13), no gene assigned.
- ATP + Ala-Ala + UDP-N-acetylmuramoyl-L-alanyl-D-gamma-glutamyl-meso-2-6-diaminopimelate => ADP + Phosphate + H+ + UDP-N-acetylmuramoyl-L-alanyl-D-glutamyl-6-carboxy-L-lysyl-D-alanyl- D-alanine in the cytosol. UDP-N-acetylmuramoyl-L-alanyl-D-glutamyl-meso-2,6-diaminoheptanedioate:D-alanyl-D-alanine ligase(ADP-forming) (EC 6.3.2.10, 6.3.2.15), no gene assigned.
- L-2-Amino-6-oxopimelate => H2O + H+ + tetrahydrodipicolinate in the cytosol. rxn03012 (EC 3.5.99.-), no gene assigned.
- NADPH + H+ + Dihydrodipicolinate => NADP + tetrahydrodipicolinate in the cytosol. 2,3,4,5-Tetrahydrodipicolinate:NADP+ oxidoreductase (EC 1.3.1.26), no gene assigned.